5-phospho-alpha-D-ribose 1-diphosphate biosynthesis in Krasilnikovia cinnamomea

Class: Metabolic intermediate biosynthesis. Proteins placed by automatic annotation (unreviewed entries).

Sub-pathway: 5-phospho-alpha-D-ribose 1-diphosphate from D-ribose 5-phosphate (route I)
Step 1 of 1: ribose-phosphate diphosphokinase (EC 2.7.6.1). Genes: prs (EV385_2076, A0A4Q7ZJJ1)
  D-ribose 5-phosphate + ATP = 5-phospho-alpha-D-ribose 1-diphosphate + AMP + H(+) [RHEA:15609]
